# Predicted complex C1orf52-YJU2
Organism: Homo sapiens
Complex Portal accession: CPX-13902

Components:
1. C1orf52 (UPF0690 protein C1orf52, UniProt Q8N6N3)
2. YJU2 (Splicing factor YJU2, UniProt Q9BW85)

hu.MAP: huMAP3_05400.1
Evidence: machine learning method evidence used in automatic assertion (ECO:0008004)